A KEGG organism pathway
Organism: Nitrospira moscoviensis (Prokaryotes > Bacteria > Nitrospirota > Nitrospira)
The steps and any description are KEGG's general ones. This genome's genes are matched to them by orthology.

Reaction sequence 1:
1) Sulfate <=> Adenylyl sulfate. ATP + Sulfate <=> Diphosphate + Adenylyl sulfate (R00529, EC 2.7.7.4). Catalysed by bifunctional enzyme CysN/CysC: cysNC (NITMOv2_0338); sulfate adenylyltransferase subunit 2: cysD (NITMOv2_0337), cysD (NITMOv2_2964), cysD (NITMOv2_3281).
2) Adenylyl sulfate => 3'-Phosphoadenylyl sulfate. ATP + Adenylyl sulfate <=> ADP + 3'-Phosphoadenylyl sulfate (R00509, EC 2.7.1.25). Catalysed by adenylylsulfate kinase: cysC (NITMOv2_3842); bifunctional enzyme CysN/CysC: cysNC.
3) 3'-Phosphoadenylyl sulfate => Sulfite. Thioredoxin + 3'-Phosphoadenylyl sulfate <=> Thioredoxin disulfide + Sulfite + Adenosine 3',5'-bisphosphate (R02021, EC 1.8.4.8). Catalysed by phosphoadenosine phosphosulfate reductase: cysH (NITMOv2_0335).
4) Sulfite <=> Hydrogen sulfide. Hydrogen sulfide + 6 Oxidized ferredoxin + 3 H2O <=> Sulfite + 6 Reduced ferredoxin + 6 H+ (R00859, EC 1.8.7.1). Catalysed by sulfite reductase (ferredoxin): NITMOv2_0334.

Reaction sequence 2:
1) L-Serine => O-Acetyl-L-serine. L-Serine + Acetyl-CoA <=> O-Acetyl-L-serine + CoA (R00586, EC 2.3.1.30). Catalysed by serine O-acetyltransferase: cysE (NITMOv2_3467).
2) O-Acetyl-L-serine + Hydrogen sulfide => L-Cysteine. O-Acetyl-L-serine + Hydrogen sulfide <=> L-Cysteine + Acetate (R00897, EC 2.5.1.47). Catalysed by cysteine synthase: cysK (NITMOv2_2397).

Further reactions:
Thiosulfate => Tetrathionate. 2 Thiosulfate + 2 Ferricytochrome c <=> Tetrathionate + 2 Ferrocytochrome c (R00029, EC 1.8.2.2). Catalysed by thiosulfate dehydrogenase: NITMOv2_3959.
Thiosulfate => Sulfate. Thiosulfate + 5 H2O + 8 Ferricytochrome c <=> 2 Sulfate + 8 Ferrocytochrome c + 10 H+ (R10151). Catalysed by sulfane dehydrogenase subunit SoxC: NITMOv2_1998; S-disulfanyl-L-cysteine oxidoreductase SoxD: NITMOv2_1999.
Sulfate <=> Adenylyl sulfate. ADP + Sulfate <=> Orthophosphate + Adenylyl sulfate (R00530, EC 2.7.7.5). Catalysed by sulfate adenylyltransferase (ADP) / ATP adenylyltransferase: NITMOv2_1952.
Hydrogen sulfide => Polysulfide. n Hydrogen sulfide + n Quinone <=> Polysulfide + n Hydroquinone (R10152, EC 1.8.5.4). Catalysed by sulfide:quinone oxidoreductase: sqr (NITMOv2_3979).
Thiosulfate => Sulfite. Thiosulfate + Cyanide ion <=> Sulfite + Thiocyanate (R01931, EC 2.8.1.1). Catalysed by thiosulfate/3-mercaptopyruvate sulfurtransferase: NITMOv2_3597.
Alkanesulfonate => Sulfite. Alkanesulfonate + Reduced FMN + Oxygen <=> Aldehyde + FMN + Sulfite + H2O (R07210, EC 1.14.14.5). Catalysed by alkanesulfonate monooxygenase: NITMOv2_4383.
Methanesulfonic acid => Sulfite. Methanesulfonic acid + Reduced FMN + Oxygen <=> FMN + Sulfite + H2O + Formaldehyde (R10206, EC 1.14.14.34, 1.14.14.5). Catalysed by alkanesulfonate monooxygenase: NITMOv2_4383.

The pathway described above: Sulfur metabolism - Nitrospira moscoviensis
KEGG pathway nmv00920
Class: Metabolism > Energy metabolism

Sulfur is an essential element for life and the metabolism of organic sulfur compounds plays an important role in the global sulfur cycle. Sulfur occurs in various oxidation states ranging from +6 in sulfate to -2 in sulfide (H2S). Sulfate reduction can occur in both an energy consuming assimilatory pathway and an energy producing dissimilatory pathway. The assimilatory pathway, which is found in a wide range of organisms, produces reduced sulfur compounds for the biosynthesis of S-containing amino acids and does not lead to direct excretion of sulfide. In the dissimilatory pathway, which is restricted to obligatory anaerobic bacterial and archaeal lineages, sulfate (or sulfur) is the terminal electron acceptor of the respiratory chain producing large quantities of inorganic sulfide. Both pathways start from the activation of sulfate by reaction with ATP to form adenylyl sulfate (APS). In the assimilatory pathway APS is converted to 3'-phosphoadenylyl sulfate (PAPS) and then reduced to sulfite, and sulfite is further reduced to sulfide by the assimilatory sulfite reductase. In the dissimilatory pathway APS is directly reduced to sulfite, and sulfite is further reduced to sulfide by the dissimilatory sulfite reductase. The capacity for oxidation of sulfur is quite widespread among bacteria and archaea, comprising phototrophs and chemolithoautotrophs. The SOX (sulfur-oxidation) system is a well-known sulfur oxidation pathway and is found in both photosynthetic and non-photosynthetic sulfur-oxidizing bacteria. Green sulfur bacteria and purple sulfur bacteria carry out anoxygenic photosynthesis with reduced sulfur compounds such as sulfide and elemental sulfur, as well as thiosulfate (in some species with the SOX system), as the electron donor for photoautotrophic growth. In some chemolithoautotrophic sulfur oxidizers (such as Thiobacillus denitrificans), it has been suggested that dissimilatory sulfur reduction enzymes operate in the reverse direction, forming a sulfur oxidation pathway from sulfite to APS and then to sulfate.

Modules complete in this genome:
Cysteine biosynthesis, serine => cysteine (M00021)
Assimilatory sulfate reduction, sulfate => H2S (M00176)
